Phospholipid metabolism in Streptococcus hillyeri

Class: Lipid metabolism. Proteins placed by automatic annotation (unreviewed entries).

Member: acyl phosphate:glycerol-3-phosphate acyltransferase (EC 2.3.1.275). Genes: plsY (EAF07_01665, A0A3L9DXM4)
  an acyl phosphate + sn-glycerol 3-phosphate = a 1-acyl-sn-glycero-3-phosphate + phosphate [RHEA:34075]
Member: phosphate acyltransferase (EC 2.3.1.274). Genes: plsX (EAF07_06995, A0A3L9DNS0)
  a fatty acyl-[ACP] + phosphate = an acyl phosphate + holo-[ACP] [RHEA:42292]
